Cyanoamino acid metabolism - Ligilactobacillus faecis
KEGG pathway lfd00460
Organism: Ligilactobacillus faecis (Prokaryotes > Bacteria > Bacilli > Ligilactobacillus)
The steps and any description are KEGG's general ones. This genome's genes are matched to them by orthology.
Class: Metabolism > Metabolism of other amino acids

Reactions:
L-Aspartate => L-Asparagine. ATP + L-Aspartate + Ammonia <=> AMP + Diphosphate + L-Asparagine (R00483, EC 6.3.1.1). Catalysed by aspartate--ammonia ligase: asnA (QFX10_07015).
L-Asparagine => L-Aspartate. L-Asparagine + H2O <=> L-Aspartate + Ammonia (R00485, EC 3.5.1.1). Catalysed by L-asparaginase: QFX10_07150.
Glycine <=> L-Serine. 5,10-Methylenetetrahydrofolate + Glycine + H2O <=> Tetrahydrofolate + L-Serine (R00945, EC 2.1.2.1). Catalysed by glycine hydroxymethyltransferase: glyA (QFX10_00415).
